Riboflavin biosynthesis in Keratinibaculum paraultunense

Class: Cofactor biosynthesis. Proteins placed by automatic annotation (unreviewed entries).

Sub-pathway: 2-hydroxy-3-oxobutyl phosphate from D-ribulose 5-phosphate
Step 1 of 1: 3,4-dihydroxy-2-butanone-4-phosphate synthase (EC 4.1.99.12). Genes: ribB (EDD65_10351, A0A4R3KZB3)
  D-ribulose 5-phosphate = (2S)-2-hydroxy-3-oxobutyl phosphate + formate + H(+) [RHEA:18457]
Step 1 of 1: 3,4-dihydroxy-2-butanone-4-phosphate synthase (EC 4.1.99.12); GTP cyclohydrolase II (EC 3.5.4.25). Genes: ribBA (EDD65_101115, A0A4R3L1N2)
  D-ribulose 5-phosphate = (2S)-2-hydroxy-3-oxobutyl phosphate + formate + H(+) [RHEA:18457]
  GTP + 4 H2O = 2,5-diamino-6-hydroxy-4-(5-phosphoribosylamino)-pyrimidine + formate + 2 phosphate + 3 H(+) [RHEA:23704]

Sub-pathway: 5-amino-6-(D-ribitylamino)uracil from GTP
Step 2 of 4: diaminohydroxyphosphoribosylaminopyrimidine deaminase (EC 3.5.4.26); 5-amino-6-(5-phosphoribosylamino)uracil reductase (EC 1.1.1.193). Genes: EDD65_101117 (A0A4R3L0B6)
  2,5-diamino-6-hydroxy-4-(5-phosphoribosylamino)-pyrimidine + H2O + H(+) = 5-amino-6-(5-phospho-D-ribosylamino)uracil + NH4(+) [RHEA:21868]
  5-amino-6-(5-phospho-D-ribitylamino)uracil + NADP(+) = 5-amino-6-(5-phospho-D-ribosylamino)uracil + NADPH + H(+) [RHEA:17845]

Sub-pathway: riboflavin from 2-hydroxy-3-oxobutyl phosphate and 5-amino-6-(D-ribitylamino)uracil
Step 1 of 2: 6,7-dimethyl-8-ribityllumazine synthase (EC 2.5.1.78). Genes: ribH (EDD65_101114, A0A4R3KZM6)
  (2S)-2-hydroxy-3-oxobutyl phosphate + 5-amino-6-(D-ribitylamino)uracil = 6,7-dimethyl-8-(1-D-ribityl)lumazine + phosphate + 2 H2O + H(+) [RHEA:26152]
